Glycine biosynthesis in Rhizobium sophoriradicis

Class: Amino-acid biosynthesis. Proteins placed by automatic annotation (unreviewed entries).

Sub-pathway: glycine from L-serine
Step 1 of 1: glycine hydroxymethyltransferase (EC 2.1.2.1). Genes: glyA (CPT34_04565, A0A2A5KZ30)
  (6R)-5,10-methylene-5,6,7,8-tetrahydrofolate + glycine + H2O = (6S)-5,6,7,8-tetrahydrofolate + L-serine [RHEA:15481]
